Organism: Kluyvera georgiana ATCC 51603. Proteins placed by automatic annotation (unreviewed entries).

Sub-pathway: XMP from xanthine
Step 1 of 1: xanthine phosphoribosyltransferase (EC 2.4.2.22); hypoxanthine phosphoribosyltransferase (EC 2.4.2.8). Genes: gpt (M989_03647, A0A1B7JLT2)
  XMP + diphosphate = xanthine + 5-phospho-alpha-D-ribose 1-diphosphate [RHEA:10800]
  GMP + diphosphate = guanine + 5-phospho-alpha-D-ribose 1-diphosphate [RHEA:25424]
  IMP + diphosphate = hypoxanthine + 5-phospho-alpha-D-ribose 1-diphosphate [RHEA:17973]

Pathway: XMP biosynthesis via salvage pathway (purine metabolism) in Kluyvera georgiana ATCC 51603.
